Lipopolysaccharide biosynthesis in Xenorhabdus bovienii str. kraussei Quebec

Class: Bacterial outer membrane biogenesis. Proteins placed by automatic annotation (unreviewed entries).

Member: 3-deoxy-manno-octulosonate-8-phosphatase (EC 3.1.3.45). Genes: kdsC (XBKQ1_2630027, A0A077PKY8)
  3-deoxy-alpha-D-manno-2-octulosonate-8-phosphate + H2O = 3-deoxy-alpha-D-manno-oct-2-ulosonate + phosphate [RHEA:11500]
Member: 3-deoxy-8-phosphooctulonate synthase (EC 2.5.1.55). Genes: kdsA (XBKQ1_850083, A0A077PMS1)
  D-arabinose 5-phosphate + phosphoenolpyruvate + H2O = 3-deoxy-alpha-D-manno-2-octulosonate-8-phosphate + phosphate [RHEA:14053]
Member: UDP-glucuronic acid oxidase (UDP-4-keto-hexauronic acid decarboxylating) (EC 1.1.1.305); UDP-4-amino-4-deoxy-L-arabinose formyltransferase (EC 2.1.2.13). Genes: pbgP (XBKQ1_1580051, A0A077PGH1)
  UDP-alpha-D-glucuronate + NAD(+) = UDP-beta-L-threo-pentopyranos-4-ulose + CO2 + NADH [RHEA:24702]
  UDP-4-amino-4-deoxy-beta-L-arabinose + (6R)-10-formyltetrahydrofolate = UDP-4-deoxy-4-formamido-beta-L-arabinose + (6S)-5,6,7,8-tetrahydrofolate + H(+) [RHEA:24706]
Member: UDP-4-amino-4-deoxy-L-arabinose aminotransferase (EC 2.6.1.87). Genes: pgbP (XBKQ1_1580049, A0A077PDZ4)
  UDP-4-amino-4-deoxy-beta-L-arabinose + 2-oxoglutarate = UDP-beta-L-threo-pentopyranos-4-ulose + L-glutamate [RHEA:24710]
Member: undecaprenyl-phosphate 4-deoxy-4-formamido-L-arabinose transferase (EC 2.4.2.53). Genes: pbgP (XBKQ1_1580050, A0A077PCP2)
  UDP-4-deoxy-4-formamido-beta-L-arabinose + di-trans,octa-cis-undecaprenyl phosphate = 4-deoxy-4-formamido-alpha-L-arabinopyranosyl di-trans,octa-cis-undecaprenyl phosphate + UDP [RHEA:27722]
Member: 4-deoxy-4-formamido-L-arabinose-phosphoundecaprenol deformylase (EC 3.5.1.n3). Genes: pbgP (XBKQ1_1580052, A0A077P320)
  4-deoxy-4-formamido-alpha-L-arabinopyranosyl di-trans,octa-cis-undecaprenyl phosphate + H2O = 4-amino-4-deoxy-alpha-L-arabinopyranosyl di-trans,octa-cis-undecaprenyl phosphate + formate [RHEA:27734]
Member: Kdo2-lipid IVA acyltransferase (EC 2.3.1.241). Genes: lpxL (XBKQ1_740001, A0A077PBB3)
  an alpha-Kdo-(2->4)-alpha-Kdo-(2->6)-lipid IVA + a fatty acyl-[ACP] = an alpha-Kdo-(2->4)-alpha-Kdo-(2->6)-(acyl)-lipid IVA + holo-[ACP] [RHEA:69396]
Member: acyl-Kdo2-lipid IVA acyltransferase (EC 2.3.1.243). Genes: lpxM (XBKQ1_850049, A0A077PN91)
  an alpha-Kdo-(2->4)-alpha-Kdo-(2->6)-(acyl)-lipid IVA + a fatty acyl-[ACP] = an alpha-Kdo-(2->4)-alpha-Kdo-(2->6)-lipid A + holo-[ACP] [RHEA:69400]
Member: Kdo2-lipid A phosphotransferase (EC 2.7.4.29). Genes: yeiU (XBKQ1_1850059, A0A077PH55)
  an alpha-Kdo-(2->4)-alpha-Kdo-(2->6)-lipid A + di-trans,octa-cis-undecaprenyl diphosphate = an alpha-D-Kdo-(2->4)-alpha-D-Kdo-(2->6)-lipid A 1-diphosphate + di-trans,octa-cis-undecaprenyl phosphate [RHEA:74291]
Other members. Genes: pbgE (XBKQ1_1580055, A0A077PCP5), pbgE (XBKQ1_1580056, A0A077PGH5)
